GMP biosynthesis in Arabis nemorensis

Class: Purine metabolism. Proteins placed by automatic annotation (unreviewed entries).

Sub-pathway: GMP from XMP (L-Gln route)
Step 1 of 1: GMP synthase (glutamine-hydrolyzing) (EC 6.3.5.2). Genes: ANE_LOCUS4049 (A0A565AXJ2)
  XMP + L-glutamine + ATP + H2O = GMP + L-glutamate + AMP + diphosphate + 2 H(+) [RHEA:11680]
